Carubv10013694m.g targets
Capsella rubella, PlantRegMap

Method: promoter scan with the factor's binding motif, no further support

Genes with the motif in their promoter (459):
Carubv10024943m.g Carubv10007441m.g Carubv10024561m.g Carubv10011564m.g Carubv10011020m.g Carubv10027789m.g Carubv10027829m.g Carubv10011177m.g Carubv10007181m.g Carubv10028066m.g Carubv10007714m.g Carubv10007455m.g Carubv10018421m.g Carubv10010864m.g Carubv10018555m.g Carubv10018707m.g Carubv10010300m.g Carubv10002640m.g Carubv10006561m.g Carubv10024581m.g Carubv10011168m.g Carubv10027390m.g Carubv10003846m.g Carubv10021548m.g Carubv10002154m.g
Carubv10024514m.g Carubv10006365m.g Carubv10019554m.g Carubv10021750m.g Carubv10021677m.g Carubv10019151m.g Carubv10011257m.g Carubv10008034m.g Carubv10011652m.g Carubv10002138m.g Carubv10021207m.g Carubv10008967m.g Carubv10024982m.g Carubv10001725m.g Carubv10022323m.g Carubv10018192m.g Carubv10013795m.g Carubv10011086m.g Carubv10026424m.g Carubv10028010m.g Carubv10005533m.g Carubv10003823m.g Carubv10019037m.g Carubv10028586m.g Carubv10018617m.g
Carubv10016139m.g Carubv10001619m.g Carubv10002707m.g Carubv10021738m.g Carubv10008908m.g Carubv10026169m.g Carubv10013239m.g Carubv10002786m.g Carubv10022017m.g Carubv10018937m.g Carubv10024711m.g Carubv10020976m.g Carubv10003208m.g Carubv10024091m.g Carubv10018098m.g Carubv10018864m.g Carubv10011634m.g Carubv10000094m.g Carubv10012321m.g Carubv10005677m.g Carubv10003107m.g Carubv10018731m.g Carubv10019395m.g Carubv10009611m.g Carubv10027879m.g
Carubv10027922m.g Carubv10020592m.g Carubv10002709m.g Carubv10026590m.g Carubv10028398m.g Carubv10010732m.g Carubv10024740m.g Carubv10024352m.g Carubv10005158m.g Carubv10027911m.g Carubv10016428m.g Carubv10024816m.g Carubv10012167m.g Carubv10023305m.g Carubv10025492m.g Carubv10010863m.g Carubv10024867m.g Carubv10021586m.g Carubv10015086m.g Carubv10028263m.g Carubv10024918m.g Carubv10017541m.g Carubv10013823m.g Carubv10022570m.g Carubv10009769m.g
Carubv10019613m.g Carubv10015347m.g Carubv10015148m.g Carubv10003781m.g Carubv10007390m.g Carubv10017696m.g Carubv10025228m.g Carubv10004387m.g Carubv10023587m.g Carubv10016137m.g Carubv10028076m.g Carubv10027642m.g Carubv10002497m.g Carubv10011140m.g Carubv10003495m.g Carubv10003025m.g Carubv10028335m.g Carubv10020986m.g Carubv10007276m.g Carubv10018513m.g Carubv10025882m.g Carubv10015781m.g Carubv10010097m.g Carubv10025126m.g Carubv10002618m.g
Carubv10013949m.g Carubv10013255m.g Carubv10015166m.g Carubv10012388m.g Carubv10021749m.g Carubv10027698m.g Carubv10005949m.g Carubv10020722m.g Carubv10009559m.g Carubv10025666m.g Carubv10016207m.g Carubv10008027m.g Carubv10018094m.g Carubv10016848m.g Carubv10028192m.g Carubv10027195m.g Carubv10012220m.g Carubv10025270m.g Carubv10013822m.g Carubv10020906m.g Carubv10025419m.g Carubv10014269m.g Carubv10028482m.g Carubv10001703m.g Carubv10010955m.g
Carubv10025065m.g Carubv10018793m.g Carubv10024910m.g Carubv10009503m.g Carubv10028346m.g Carubv10013456m.g Carubv10000321m.g Carubv10018573m.g Carubv10025229m.g Carubv10002769m.g Carubv10021298m.g Carubv10020554m.g Carubv10003562m.g Carubv10015754m.g Carubv10012044m.g Carubv10004478m.g Carubv10018842m.g Carubv10008742m.g Carubv10014941m.g Carubv10025051m.g Carubv10017860m.g Carubv10028587m.g Carubv10011128m.g Carubv10018537m.g Carubv10022194m.g
Carubv10011600m.g Carubv10026504m.g Carubv10024712m.g Carubv10015431m.g Carubv10004009m.g Carubv10014241m.g Carubv10015536m.g Carubv10020240m.g Carubv10021933m.g Carubv10023153m.g Carubv10012615m.g Carubv10018959m.g Carubv10021098m.g Carubv10000826m.g Carubv10012510m.g Carubv10021343m.g Carubv10003159m.g Carubv10015430m.g Carubv10000413m.g Carubv10025356m.g Carubv10003720m.g Carubv10015478m.g Carubv10016356m.g Carubv10018650m.g Carubv10028268m.g
Carubv10007494m.g Carubv10002432m.g Carubv10001093m.g Carubv10025052m.g Carubv10022364m.g Carubv10020327m.g Carubv10021235m.g Carubv10005875m.g Carubv10020730m.g Carubv10016231m.g Carubv10027685m.g Carubv10015205m.g Carubv10004749m.g Carubv10015121m.g Carubv10021897m.g Carubv10025796m.g Carubv10005044m.g Carubv10016313m.g Carubv10020916m.g Carubv10019403m.g Carubv10010405m.g Carubv10008521m.g Carubv10022396m.g Carubv10022256m.g Carubv10018792m.g
Carubv10021602m.g Carubv10014881m.g Carubv10026878m.g Carubv10002473m.g Carubv10010195m.g Carubv10018859m.g Carubv10010157m.g Carubv10019307m.g Carubv10010150m.g Carubv10015509m.g Carubv10005477m.g Carubv10003080m.g Carubv10015210m.g Carubv10008162m.g Carubv10022270m.g Carubv10027455m.g Carubv10000686m.g Carubv10020249m.g Carubv10028523m.g Carubv10002975m.g Carubv10006296m.g Carubv10000466m.g Carubv10009325m.g Carubv10011166m.g Carubv10019433m.g
Carubv10019205m.g Carubv10007619m.g Carubv10009096m.g Carubv10003255m.g Carubv10019456m.g Carubv10022467m.g Carubv10027826m.g Carubv10011486m.g Carubv10002104m.g Carubv10019233m.g Carubv10021699m.g Carubv10004335m.g Carubv10018564m.g Carubv10028005m.g Carubv10006733m.g Carubv10028040m.g Carubv10006077m.g Carubv10015196m.g Carubv10019451m.g Carubv10009430m.g Carubv10008063m.g Carubv10007738m.g Carubv10027916m.g Carubv10016945m.g Carubv10011225m.g
Carubv10011403m.g Carubv10015278m.g Carubv10018426m.g Carubv10027134m.g Carubv10018347m.g Carubv10028038m.g Carubv10006669m.g Carubv10022465m.g Carubv10021514m.g Carubv10028162m.g Carubv10001433m.g Carubv10011922m.g Carubv10021338m.g Carubv10015328m.g Carubv10018015m.g Carubv10007020m.g Carubv10015472m.g Carubv10007265m.g Carubv10010376m.g Carubv10007136m.g Carubv10025664m.g Carubv10014569m.g Carubv10019340m.g Carubv10001658m.g Carubv10007000m.g
Carubv10010700m.g Carubv10008126m.g Carubv10018897m.g Carubv10023061m.g Carubv10009492m.g Carubv10025058m.g Carubv10002566m.g Carubv10002852m.g Carubv10021856m.g Carubv10027605m.g Carubv10016193m.g Carubv10015977m.g Carubv10007288m.g Carubv10017023m.g Carubv10021198m.g Carubv10024777m.g Carubv10010433m.g Carubv10021242m.g Carubv10019764m.g Carubv10021535m.g Carubv10005928m.g Carubv10015206m.g Carubv10025030m.g Carubv10001158m.g Carubv10006557m.g
Carubv10016520m.g Carubv10025527m.g Carubv10002535m.g Carubv10011661m.g Carubv10015787m.g Carubv10004967m.g Carubv10021883m.g Carubv10018769m.g Carubv10018485m.g Carubv10024862m.g Carubv10003142m.g Carubv10014781m.g Carubv10008000m.g Carubv10025392m.g Carubv10024960m.g Carubv10022293m.g Carubv10024856m.g Carubv10020509m.g Carubv10017472m.g Carubv10022520m.g Carubv10007551m.g Carubv10008398m.g Carubv10006701m.g Carubv10026351m.g Carubv10004257m.g
Carubv10025455m.g Carubv10021268m.g Carubv10000105m.g Carubv10000029m.g Carubv10007596m.g Carubv10021821m.g Carubv10007940m.g Carubv10005109m.g Carubv10013669m.g Carubv10027775m.g Carubv10011574m.g Carubv10028426m.g Carubv10020696m.g Carubv10016103m.g Carubv10027781m.g Carubv10016057m.g Carubv10002400m.g Carubv10016802m.g Carubv10002513m.g Carubv10012028m.g Carubv10026859m.g Carubv10018901m.g Carubv10003380m.g Carubv10011569m.g Carubv10007533m.g
Carubv10027596m.g Carubv10001724m.g Carubv10024486m.g Carubv10001956m.g Carubv10025097m.g Carubv10016786m.g Carubv10024653m.g Carubv10019593m.g Carubv10011942m.g Carubv10016439m.g Carubv10026366m.g Carubv10025499m.g Carubv10018409m.g Carubv10025880m.g Carubv10003079m.g Carubv10008203m.g Carubv10002538m.g Carubv10016723m.g Carubv10013615m.g Carubv10028145m.g Carubv10004324m.g Carubv10021615m.g Carubv10002742m.g Carubv10012566m.g Carubv10002653m.g
Carubv10024543m.g Carubv10014665m.g Carubv10007090m.g Carubv10018085m.g Carubv10017633m.g Carubv10028542m.g Carubv10022666m.g Carubv10019010m.g Carubv10008328m.g Carubv10007807m.g Carubv10022437m.g Carubv10008178m.g Carubv10018892m.g Carubv10026359m.g Carubv10022117m.g Carubv10014217m.g Carubv10001092m.g Carubv10025409m.g Carubv10019609m.g Carubv10010890m.g Carubv10016186m.g Carubv10000407m.g Carubv10028196m.g Carubv10024194m.g Carubv10011685m.g
Carubv10019473m.g Carubv10025686m.g Carubv10022480m.g Carubv10015842m.g Carubv10011892m.g Carubv10005188m.g Carubv10011047m.g Carubv10003958m.g Carubv10015333m.g Carubv10019441m.g Carubv10028417m.g Carubv10003551m.g Carubv10015757m.g Carubv10008838m.g Carubv10025259m.g Carubv10008209m.g Carubv10020111m.g Carubv10027673m.g Carubv10002978m.g Carubv10018560m.g Carubv10027271m.g Carubv10011388m.g Carubv10014123m.g Carubv10027791m.g Carubv10015348m.g
Carubv10002510m.g Carubv10002354m.g Carubv10004561m.g Carubv10000395m.g Carubv10015602m.g Carubv10016548m.g Carubv10021790m.g Carubv10015893m.g Carubv10024634m.g
